Organism: Brassica oleracea
Source: MapMan bin assignment (PLAZA 5.0)

Genes assigned to this bin (2):
- BolC7t43649H
- BolC1t02463H

MapMan bin: Coenzyme metabolism > tetrahydrofolate metabolism > tetrahydrofolate deformylase (PURU)
Identifier: 7.5.9
Parent bin: Coenzyme metabolism > tetrahydrofolate metabolism
